# Nicotinate and nicotinamide metabolism - Tenacibaculum vairaonense
KEGG pathway tvai00760
Organism: Tenacibaculum vairaonense (Prokaryotes > Bacteria > Bacteroidota > Tenacibaculum)
Projected from a reference pathway through KEGG orthologs, so not all of it need apply to this organism.
Only part of this genome's gene assignments is listed here.
Class: Metabolism > Metabolism of cofactors and vitamins

Reactions
* Quinolinate => Nicotinate D-ribonucleotide. Nicotinate D-ribonucleotide + Diphosphate + CO2 <=> Quinolinate + 5-Phospho-alpha-D-ribose 1-diphosphate (R03348, EC 2.4.2.19). Catalysed by nicotinate-nucleotide pyrophosphorylase (carboxylating): nadC (T19A02B_3949).
* Nicotinate D-ribonucleotide <=> Deamino-NAD+. ATP + Nicotinate D-ribonucleotide <=> Diphosphate + Deamino-NAD+ (R03005, EC 2.7.7.18). Catalysed by nicotinate-nucleotide adenylyltransferase: nadD (T19A02B_3575).
* Nicotinate D-ribonucleotide => Nicotinate D-ribonucleoside. Nicotinate D-ribonucleotide + H2O <=> Nicotinate D-ribonucleoside + Orthophosphate (R03346, EC 3.1.3.5). Catalysed by 5'/3'-nucleotidase: surE (T19A02B_2511).
* Nicotinate D-ribonucleoside <=> Nicotinate. Nicotinate D-ribonucleoside + Orthophosphate <=> Nicotinate + alpha-D-Ribose 1-phosphate + H+ (R02295, EC 2.4.2.1). Catalysed by purine-nucleoside phosphorylase: deoD (T19A02B_2159).
* Nicotinamide D-ribonucleotide <=> NAD+. ATP + Nicotinamide D-ribonucleotide <=> Diphosphate + NAD+ (R00137, EC 2.7.7.18). Catalysed by nicotinate-nucleotide adenylyltransferase: nadD.
* NAD+ => NADP+. ATP + NAD+ <=> ADP + NADP+ (R00104, EC 2.7.1.23). Catalysed by NAD+ kinase: nadK (T19A02B_3842).
* NAD+ => Nicotinamide. NAD+ + Histone N6-acetyl-L-lysine + H2O <=> Nicotinamide + Histone-L-lysine + O-Acetyl-ADP-ribose + H+ (R10633, EC 2.3.1.286). Catalysed by NAD-dependent protein deacetylase/lipoamidase: cobB (T19A02B_0728).
* NAD+ => Nicotinamide. NAD+ + Protein N6-acetyl-L-lysine + H2O <=> Nicotinamide + Protein lysine + O-Acetyl-ADP-ribose + H+ (R10634, EC 2.3.1.286). Catalysed by NAD-dependent protein deacetylase/lipoamidase: cobB.
* Nicotinamide D-ribonucleotide => Nicotinamide-beta-riboside. Nicotinamide D-ribonucleotide + H2O <=> Nicotinamide-beta-riboside + Orthophosphate (R02323, EC 3.1.3.5). Catalysed by 5'/3'-nucleotidase: surE.
* Nicotinamide-beta-riboside <=> Nicotinamide. Nicotinamide-beta-riboside + Orthophosphate <=> Nicotinamide + alpha-D-Ribose 1-phosphate (R02294, EC 2.4.2.1). Catalysed by purine-nucleoside phosphorylase: deoD.
